Mismatch repair - Archaeon GW2011_AR10
KEGG pathway agw03430
Organism: Archaeon GW2011_AR10 (Prokaryotes > Archaea > unclassified Archaea)
Projected from a reference pathway through KEGG orthologs, so not all of it need apply to this organism.
Class: Genetic Information Processing > Replication and repair

## Genes
- recJ (QT03_C0001G1019): archaea-specific RecJ-like protein exonuclease [K07462; EC 3.1.-.-]
- QT03_C0001G1276: proliferating cell nuclear antigen [K04802]
- QT03_C0001G1278: proliferating cell nuclear antigen [K04802]
